Organism: Marinomonas profundi. Proteins placed by automatic annotation (unreviewed entries).

Sub-pathway: glycine from L-serine
Step 1 of 1: glycine hydroxymethyltransferase (EC 2.1.2.1). Genes: glyA (HGG82_14490, A0A847R4A8)
  (6R)-5,10-methylene-5,6,7,8-tetrahydrofolate + glycine + H2O = (6S)-5,6,7,8-tetrahydrofolate + L-serine [RHEA:15481]

Pathway: glycine biosynthesis (amino-acid biosynthesis) in Marinomonas profundi.
